Chlamydia psittaci WS/RT/E30
============================

Carbohydrate-active enzymes of this genome, by CAZy family (locus or protein name [GenBank protein]).
Taxonomy ID: 1218356
Lineage: cellular organisms; Bacteria; Pseudomonadati; PVC group; Chlamydiota; Chlamydiia; Chlamydiales; Chlamydiaceae; Chlamydia/Chlamydophila group; Chlamydia; Chlamydia psittaci
Glycoside Hydrolases (GH) in 5 proteins; GlycosylTransferases (GT) in 8 proteins; Carbohydrate Esterases (CE) in 1 proteins; Carbohydrate-Binding Modules (CBM) in 4 proteins

GH77
  B601_0502 (MalQ) [AFS23426.1]
GH171
  B601_1058 [AFS24252.1]
GHnc
  B601_0714 [AFS24251.1]
GT5
  B601_0880 (GlgA) [AFS23583.1]
GT19
  B601_0845 (LpxB) [AFS24116.1]
GT28
  B601_0921 (fragment) [AFS23806.1]
GT30
  B601_0658 [AFS23377.1]
GT35
  B601_0521 [AFS24124.1]
GT44
  B601_0619 [AFS23997.1]
GT119
  B601_0922 (FtsW) [AFS23899.1]
  B601_0971 [AFS23343.1]
CE11
  B601_0101 (LpxC) [AFS24164.1]
CBM48+GH13
  B601_0447 (GlgX) [AFS24225.1]
CBM50
  B601_1053 [AFS23517.1]
CBM50+CBM50
  B601_0923 [AFS23545.1]
CBMnc+GH13
  B601_0297 (GlgB) [AFS23670.1]